A KEGG organism pathway
Organism: Nitrosopumilus adriaticus (Prokaryotes > Archaea > Nitrososphaerota > Nitrosopumilus)
The steps and any description are KEGG's general ones. This genome's genes are matched to them by orthology.

Reactions:
  Glutathione => Cys-Gly + L-Glutamate. Glutathione + H2O <=> Cys-Gly + L-Glutamate (R00494, EC 3.4.19.13). Catalysed by gamma-glutamyltranspeptidase / glutathione hydrolase: NADRNF5_1140.
  Cys-Gly => Glycine + L-Cysteine. Cys-Gly + H2O <=> L-Cysteine + Glycine (R00899, EC 3.4.11.1). Catalysed by leucyl aminopeptidase: pepA (NADRNF5_1954).
  Glutathione + L-Amino acid => (5-L-Glutamyl)-L-amino acid + Cys-Gly. Glutathione + L-Amino acid <=> Cys-Gly + (5-L-Glutamyl)-L-amino acid (R01262, EC 2.3.2.2). Catalysed by gamma-glutamyltranspeptidase / glutathione hydrolase: NADRNF5_1140.
  R-S-Glutathione => R-S-Cysteinylglycine + L-Glutamate. R-S-Glutathione + H2O <=> R-S-Cysteinylglycine + L-Glutamate (R03916, EC 2.3.2.2). Catalysed by gamma-glutamyltranspeptidase / glutathione hydrolase: NADRNF5_1140.
  R-S-Cysteinylglycine => S-Substituted L-cysteine + Glycine. R-S-Cysteinylglycine + H2O <=> S-Substituted L-cysteine + Glycine (R04951, EC 3.4.11.1). Catalysed by leucyl aminopeptidase: pepA.

Name of this pathway: Glutathione metabolism - Nitrosopumilus adriaticus
KEGG pathway nin00480
Class: Metabolism > Metabolism of other amino acids
